A KEGG organism pathway
Organism: Streptomyces solicathayae (Prokaryotes > Bacteria > Actinomycetota > Streptomyces)
Genes are placed on KEGG's reference pathway by orthology. The organism may not use every step.
Only part of this genome's gene assignments is listed here.

[Reactions]
- Octaketide bicyclic intermediate => (R)-Chiral alcohol. Octaketide bicyclic intermediate + NADPH + H+ <=> (R)-Chiral alcohol + NADP+ (R09309, EC 1.1.1.-). Catalysed by ketoreductase RED2: R2D22_28430.
- (R)-Chiral alcohol <=> (R)-Hemiketal (R09310). Catalysed by ketoreductase RED2: R2D22_28430.

The pathway described above: Biosynthesis of type II polyketide products - Streptomyces solicathayae
KEGG pathway ssli01057
Class: Metabolism > Metabolism of terpenoids and polyketides
